Pathway: Integrin signaling - Prosopis cineraria
KEGG pathway pcin04518
Organism: Prosopis cineraria (Eukaryotes > Plants > Eudicots > Pea family)
Projected from a reference pathway through KEGG orthologs, so not all of it need apply to this organism.

## Genes
  129305992: shaggy-related protein kinase kappa isoform X1 [K03083; EC 2.7.11.26]
  129285899: rac-like GTP-binding protein RAC13 [K04392]
  129293414: rac-like GTP-binding protein ARAC7 [K04392]
  129293722: rac-like GTP-binding protein RAC1 [K04392]
  129300706: rac-like GTP-binding protein RAC2 [K04392]
  129306104: rac-like GTP-binding protein RAC13 [K04392]
  129311195: rac-like GTP-binding protein RHO1 isoform X1 [K04392]
  129313584: rac-like GTP-binding protein RAC2 [K04392]
  129315532: rac-like GTP-binding protein RAC2 [K04392]
  129317807: rac-like GTP-binding protein RAC1 [K04392]
  129320169: rac-like GTP-binding protein ARAC8 isoform X1 [K04392]
  129321486: rac-like GTP-binding protein ARAC7 [K04392]
  129321879: rac-like GTP-binding protein RHO1 [K04392]
  129285846: serine/threonine-protein kinase TOR isoform X1 [K07203; EC 2.7.11.1]
